Butanoate metabolism in Labrenzia aggregata RMAR6 6
Subsystem of EMBL GEMs Labrenzia aggregata RMAR6 6, a genome-scale metabolic model of Labrenzia aggregata RMAR6 6. It holds 3 reactions and 2 genes.
The model file names no subsystems; reactions are grouped by the subsystem or pathway that their identifiers have in BiGG, VMH, KEGG or MetaCyc, so a group may be only a fragment of its pathway.

1. Acetoin dehydrogenase (ACTD), EC 1.1.1.303
   NAD+ + R Acetoin => H+ + NADH + Diacetyl  (cytosol)
   Genes: WP_077290582.1

2. Acetoin dehydrogenase (ACTDa)
   NADP+ + R Acetoin => H+ + NADPH + Diacetyl  (cytosol)
   Genes: WP_077290582.1

3. HCO3 equilibration reaction (HCO3E), EC 4.2.1.1
   CO2 + H2O <=> H+ + Bicarbonate  (cytosol)
   Genes: WP_031270190.1 (can also be spontaneous)